Glutathione metabolism in Kazachstania africana CBS 2517

Class: Sulfur metabolism. Proteins placed by automatic annotation (unreviewed entries).

Member: glutathione gamma-glutamate hydrolase (EC 3.4.19.13); gamma-glutamyltransferase (EC 2.3.2.2). Genes: KAFR0A04780 (KAFR_0A04780, H2ANG3)
  an S-substituted glutathione + H2O = an S-substituted L-cysteinylglycine + L-glutamate [RHEA:59468]
  an N-terminal (5-L-glutamyl)-[peptide] + an alpha-amino acid = 5-L-glutamyl amino acid + an N-terminal L-alpha-aminoacyl-[peptide] [RHEA:23904]
  glutathione + H2O = L-cysteinylglycine + L-glutamate [RHEA:28807]
